# Rsa1.0_00339.1_g00039.1 targets

Organism: Raphanus sativus
Source: PlantRegMap
Method: promoter motif matches that lie in conserved elements or pass the FunTFBS conservation filter

Targets with a functional binding site (FunTFBS) (40):
Rsa1.0_01403.1_g00010.1, Rsa1.0_00130.1_g00023.1, Rsa1.0_03766.1_g00003.1, Rsa1.0_00388.1_g00015.1, Rsa1.0_00812.1_g00009.1, Rsa1.0_02846.1_g00002.1, Rsa1.0_00193.1_g00006.1, Rsa1.0_01046.1_g00005.1, Rsa1.0_03418.1_g00006.1, Rsa1.0_00211.1_g00026.1, Rsa1.0_00324.1_g00014.1, Rsa1.0_02431.1_g00005.1, Rsa1.0_01879.1_g00004.1, Rsa1.0_00055.1_g00048.1, Rsa1.0_00546.1_g00003.1, Rsa1.0_00910.1_g00008.1, Rsa1.0_01206.1_g00004.1, Rsa1.0_01368.1_g00003.1, Rsa1.0_00070.1_g00033.1, Rsa1.0_00018.1_g00034.1, Rsa1.0_00546.1_g00002.1, Rsa1.0_01046.1_g00004.1, Rsa1.0_02431.1_g00006.1, Rsa1.0_00117.1_g00023.1, Rsa1.0_02470.1_g00005.1,
Rsa1.0_00946.1_g00007.1, Rsa1.0_01710.1_g00007.1, Rsa1.0_00494.1_g00015.1, Rsa1.0_00085.1_g00007.1, Rsa1.0_00945.1_g00003.1, Rsa1.0_00025.1_g00032.1, Rsa1.0_00506.1_g00011.1, Rsa1.0_01945.1_g00009.1, Rsa1.0_00048.1_g00009.1, Rsa1.0_01829.1_g00005.1, Rsa1.0_00070.1_g00034.1, Rsa1.0_03165.1_g00004.1, Rsa1.0_01180.1_g00003.1, Rsa1.0_03701.1_g00001.1, Rsa1.0_00013.1_g00012.1

Targets with a motif in a conserved element (208):
Rsa1.0_00453.1_g00013.1, Rsa1.0_00035.1_g00008.1, Rsa1.0_00218.1_g00030.1, Rsa1.0_00087.1_g00086.1, Rsa1.0_02786.1_g00003.1, Rsa1.0_00193.1_g00016.1, Rsa1.0_00464.1_g00011.1, Rsa1.0_00437.1_g00008.1, Rsa1.0_02998.1_g00004.1, Rsa1.0_00870.1_g00011.1, Rsa1.0_05226.1_g00002.1, Rsa1.0_02129.1_g00002.1, Rsa1.0_00408.1_g00011.1, Rsa1.0_01545.1_g00008.1, Rsa1.0_00092.1_g00072.1, Rsa1.0_02628.1_g00001.1, Rsa1.0_00323.1_g00014.1, Rsa1.0_00033.1_g00004.1, Rsa1.0_01661.1_g00004.1, Rsa1.0_00034.1_g00007.1, Rsa1.0_00627.1_g00005.1, Rsa1.0_00784.1_g00001.1, Rsa1.0_01137.1_g00007.1, Rsa1.0_03410.1_g00005.1, Rsa1.0_00427.1_g00011.1,
Rsa1.0_00017.1_g00023.1, Rsa1.0_00964.1_g00013.1, Rsa1.0_05822.1_g00002.1, Rsa1.0_04237.1_g00002.1, Rsa1.0_01222.1_g00001.1, Rsa1.0_02281.1_g00004.1, Rsa1.0_02316.1_g00003.1, Rsa1.0_04110.1_g00002.1, Rsa1.0_03130.1_g00003.1, Rsa1.0_00066.1_g00015.1, Rsa1.0_00247.1_g00013.1, Rsa1.0_02691.1_g00008.1, Rsa1.0_00217.1_g00007.1, Rsa1.0_00303.1_g00010.1, Rsa1.0_01690.1_g00004.1, Rsa1.0_00201.1_g00016.1, Rsa1.0_00198.1_g00001.1, Rsa1.0_00153.1_g00014.1, Rsa1.0_00149.1_g00012.1, Rsa1.0_00002.1_g00011.1, Rsa1.0_00092.1_g00057.1, Rsa1.0_02565.1_g00002.1, Rsa1.0_00427.1_g00003.1, Rsa1.0_05865.1_g00002.1, Rsa1.0_00026.1_g00009.1,
Rsa1.0_00782.1_g00006.1, Rsa1.0_01943.1_g00003.1, Rsa1.0_01662.1_g00004.1, Rsa1.0_00058.1_g00023.1, Rsa1.0_01783.1_g00003.1, Rsa1.0_04422.1_g00004.1, Rsa1.0_00222.1_g00011.1, Rsa1.0_00154.1_g00017.1, Rsa1.0_01602.1_g00008.1, Rsa1.0_00576.1_g00013.1, Rsa1.0_00940.1_g00002.1, Rsa1.0_00055.1_g00007.1, Rsa1.0_00142.1_g00021.1, Rsa1.0_01522.1_g00010.1, Rsa1.0_01545.1_g00007.1, Rsa1.0_00850.1_g00001.1, Rsa1.0_00402.1_g00005.1, Rsa1.0_00044.1_g00045.1, Rsa1.0_04504.1_g00003.1, Rsa1.0_01157.1_g00006.1, Rsa1.0_03013.1_g00003.1, Rsa1.0_00376.1_g00017.1, Rsa1.0_03527.1_g00002.1, Rsa1.0_02244.1_g00004.1, Rsa1.0_04510.1_g00002.1,
Rsa1.0_01722.1_g00006.1, Rsa1.0_00146.1_g00019.1, Rsa1.0_00340.1_g00018.1, Rsa1.0_03425.1_g00002.1, Rsa1.0_00962.1_g00003.1, Rsa1.0_00265.1_g00031.1, Rsa1.0_00522.1_g00019.1, Rsa1.0_01251.1_g00002.1, Rsa1.0_01668.1_g00004.1, Rsa1.0_00220.1_g00012.1, Rsa1.0_00107.1_g00039.1, Rsa1.0_00016.1_g00040.1, Rsa1.0_00652.1_g00004.1, Rsa1.0_01682.1_g00009.1, Rsa1.0_00037.1_g00024.1, Rsa1.0_01923.1_g00004.1, Rsa1.0_01413.1_g00006.1, Rsa1.0_01951.1_g00009.1, Rsa1.0_01790.1_g00003.1, Rsa1.0_00386.1_g00007.1, Rsa1.0_03107.1_g00004.1, Rsa1.0_01130.1_g00007.1, Rsa1.0_02461.1_g00003.1, Rsa1.0_00218.1_g00024.1, Rsa1.0_01735.1_g00005.1,
Rsa1.0_05951.1_g00001.1, Rsa1.0_00048.1_g00015.1, Rsa1.0_06021.1_g00002.1, Rsa1.0_02827.1_g00004.1, Rsa1.0_00468.1_g00002.1, Rsa1.0_01559.1_g00011.1, Rsa1.0_00328.1_g00004.1, Rsa1.0_08048.1_g00005.1, Rsa1.0_00913.1_g00012.1, Rsa1.0_02252.1_g00006.1, Rsa1.0_00122.1_g00016.1, Rsa1.0_04238.1_g00003.1, Rsa1.0_00139.1_g00045.1, Rsa1.0_01419.1_g00012.1, Rsa1.0_01758.1_g00001.1, Rsa1.0_00218.1_g00003.1, Rsa1.0_00093.1_g00002.1, Rsa1.0_00542.1_g00008.1, Rsa1.0_02438.1_g00004.1, Rsa1.0_00656.1_g00013.1, Rsa1.0_00964.1_g00003.1, Rsa1.0_00358.1_g00012.1, Rsa1.0_00134.1_g00002.1, Rsa1.0_00608.1_g00017.1, Rsa1.0_01361.1_g00004.1,
Rsa1.0_03810.1_g00002.1, Rsa1.0_00476.1_g00035.1, Rsa1.0_01220.1_g00013.1, Rsa1.0_02874.1_g00006.1, Rsa1.0_02197.1_g00005.1, Rsa1.0_01023.1_g00009.1, Rsa1.0_01081.1_g00002.1, Rsa1.0_00627.1_g00004.1, Rsa1.0_00017.1_g00054.1, Rsa1.0_00219.1_g00004.1, Rsa1.0_02144.1_g00001.1, Rsa1.0_01569.1_g00002.1, Rsa1.0_00019.1_g00027.1, Rsa1.0_00612.1_g00013.1, Rsa1.0_00625.1_g00008.1, Rsa1.0_03487.1_g00004.1, Rsa1.0_00016.1_g00039.1, Rsa1.0_00505.1_g00010.1, Rsa1.0_02409.1_g00009.1, Rsa1.0_00464.1_g00012.1, Rsa1.0_00028.1_g00006.1, Rsa1.0_00489.1_g00009.1, Rsa1.0_00194.1_g00002.1, Rsa1.0_01061.1_g00003.1, Rsa1.0_01388.1_g00004.1,
Rsa1.0_03592.1_g00003.1, Rsa1.0_00178.1_g00003.1, Rsa1.0_01509.1_g00004.1, Rsa1.0_02493.1_g00005.1, Rsa1.0_00551.1_g00012.1, Rsa1.0_00344.1_g00007.1, Rsa1.0_06887.1_g00001.1, Rsa1.0_03101.1_g00002.1, Rsa1.0_01099.1_g00003.1, Rsa1.0_04122.1_g00005.1, Rsa1.0_00015.1_g00021.1, Rsa1.0_01023.1_g00012.1, Rsa1.0_02020.1_g00022.1, Rsa1.0_00580.1_g00008.1, Rsa1.0_02643.1_g00001.1, Rsa1.0_00026.1_g00010.1, Rsa1.0_00301.1_g00004.1, Rsa1.0_06702.1_g00001.1, Rsa1.0_01269.1_g00011.1, Rsa1.0_00194.1_g00003.1, Rsa1.0_00118.1_g00020.1, Rsa1.0_00900.1_g00002.1, Rsa1.0_00131.1_g00029.1, Rsa1.0_00055.1_g00006.1, Rsa1.0_00051.1_g00034.1,
Rsa1.0_02028.1_g00003.1, Rsa1.0_02067.1_g00003.1, Rsa1.0_00468.1_g00001.1, Rsa1.0_04110.1_g00001.1, Rsa1.0_05383.1_g00003.1, Rsa1.0_00016.1_g00063.1, Rsa1.0_00287.1_g00013.1, Rsa1.0_02588.1_g00008.1, Rsa1.0_02248.1_g00003.1, Rsa1.0_01602.1_g00007.1, Rsa1.0_02152.1_g00001.1, Rsa1.0_00176.1_g00015.1, Rsa1.0_06288.1_g00004.1, Rsa1.0_02242.1_g00002.1, Rsa1.0_00473.1_g00023.1, Rsa1.0_00959.1_g00014.1, Rsa1.0_02432.1_g00006.1, Rsa1.0_02586.1_g00004.1, Rsa1.0_00080.1_g00009.1, Rsa1.0_02768.1_g00001.1, Rsa1.0_00033.1_g00027.1, Rsa1.0_00718.1_g00012.1, Rsa1.0_00856.1_g00003.1, Rsa1.0_02681.1_g00003.1, Rsa1.0_00080.1_g00010.1,
Rsa1.0_01657.1_g00001.1, Rsa1.0_03378.1_g00005.1, Rsa1.0_00071.1_g00021.1, Rsa1.0_03107.1_g00005.1, Rsa1.0_00377.1_g00017.1, Rsa1.0_00551.1_g00011.1, Rsa1.0_02786.1_g00004.1, Rsa1.0_00458.1_g00004.1
